AMP biosynthesis via de novo pathway in Kosakonia oryzendophytica

Class: Purine metabolism. Proteins placed by automatic annotation (unreviewed entries).

Sub-pathway: AMP from IMP
Step 1 of 2: adenylosuccinate synthase (EC 6.3.4.4). Genes: purA (GA0061071_102185, A0A1C3ZVI1)
  IMP + L-aspartate + GTP = N(6)-(1,2-dicarboxyethyl)-AMP + GDP + phosphate + 2 H(+) [RHEA:15753]
Step 2 of 2: adenylosuccinate lyase (EC 4.3.2.2). Genes: GA0061071_12214 (A0A1C4EC55)
  (2S)-2-[5-amino-1-(5-phospho-beta-D-ribosyl)imidazole-4-carboxamido]succinate = 5-amino-1-(5-phospho-beta-D-ribosyl)imidazole-4-carboxamide + fumarate [RHEA:23920]
  N(6)-(1,2-dicarboxyethyl)-AMP = fumarate + AMP [RHEA:16853]

Not placed at a step:
Other members. Genes: GA0061071_106190 (A0A1C4C220)
